Organism: Thiolapillus brandeum. Proteins placed by automatic annotation (unreviewed entries).

Member: cytochrome-c oxidase (EC 7.1.1.9). Genes: TBH_C1663 (A0A7U6GJ49)
  4 Fe(II)-[cytochrome c] + O2 + 8 H(+)(in) = 4 Fe(III)-[cytochrome c] + 2 H2O + 4 H(+)(out) [RHEA:11436]
Other members. Genes: TBH_C1666 (A0A7U6GJ05)

Pathway: oxidative phosphorylation (energy metabolism) in Thiolapillus brandeum.
